Pathway: Glycolysis / Gluconeogenesis - Corylus avellana (European hazelnut)
KEGG pathway cave00010
Organism: Corylus avellana (European hazelnut) (Eukaryotes > Plants > Eudicots > Birch family)
The steps and any description are KEGG's general ones. This genome's genes are matched to them by orthology.
Class: Metabolism > Carbohydrate metabolism

[Glycolysis (Embden-Meyerhof pathway), glucose => pyruvate (module M00001, complete in this genome)]
1) alpha-D-Glucose => alpha-D-Glucose 6-phosphate. ATP + alpha-D-Glucose <=> ADP + alpha-D-Glucose 6-phosphate (R01786, EC 2.7.1.1). Catalysed by hexokinase: 132187332, 132164131, 132165572, 132166576, HXK3 (132190453), 132186420.
2) alpha-D-Glucose 6-phosphate <=> D-Fructose 6-phosphate (R13199, EC 5.3.1.9). Catalysed by glucose-6-phosphate isomerase: PGI1 (132189640), 132184377, 132173671.
3) D-Fructose 6-phosphate => D-Fructose 1,6-bisphosphate. ATP + D-Fructose 6-phosphate <=> ADP + D-Fructose 1,6-bisphosphate (R00756, EC 2.7.1.11). Catalysed by 6-phosphofructokinase 1: 132189106, PFK1 (132165452), PFK4 (132190597), PFK2 (132170226), 132181405, 132170795, PFK5 (132186600), 132186660.
4) D-Fructose 1,6-bisphosphate <=> Glycerone phosphate + D-Glyceraldehyde 3-phosphate (R01068, EC 4.1.2.13). Catalysed by fructose-bisphosphate aldolase, class I: 132177220, 132191716, PDE345 (132183948), 132174707.
5) Glycerone phosphate <=> D-Glyceraldehyde 3-phosphate. D-Glyceraldehyde 3-phosphate <=> Glycerone phosphate (R01015, EC 5.3.1.1). Catalysed by triosephosphate isomerase (TIM): TPI (132187673), 132164509, TIM (132167196).
6) D-Glyceraldehyde 3-phosphate <=> 3-Phospho-D-glyceroyl phosphate. D-Glyceraldehyde 3-phosphate + Orthophosphate + NAD+ <=> 3-Phospho-D-glyceroyl phosphate + NADH + H+ (R01061, EC 1.2.1.12). Catalysed by glyceraldehyde 3-phosphate dehydrogenase (phosphorylating): 132177396, 132173444, GAPCP-2 (132174911).
7) 3-Phospho-D-glyceroyl phosphate <=> 3-Phospho-D-glycerate. ATP + 3-Phospho-D-glycerate <=> ADP + 3-Phospho-D-glyceroyl phosphate (R01512, EC 2.7.2.3). Catalysed by phosphoglycerate kinase: 132191776, 132173909, 132174650.
8) 3-Phospho-D-glycerate <=> 2-Phospho-D-glycerate. 2-Phospho-D-glycerate <=> 3-Phospho-D-glycerate (R01518, EC 5.4.2.11, 5.4.2.12). Catalysed by 2,3-bisphosphoglycerate-dependent phosphoglycerate mutase: 132190063; 2,3-bisphosphoglycerate-independent phosphoglycerate mutase: 132191538; 2,3-bisphosphoglycerate-dependent phosphoglycerate mutase: 132187022.
9) 2-Phospho-D-glycerate <=> Phosphoenolpyruvate. 2-Phospho-D-glycerate <=> Phosphoenolpyruvate + H2O (R00658, EC 4.2.1.11). Catalysed by enolase 1/2/3: ENOC (132164397), LOS2 (132191509), 132182644, ENO1 (132184839).
10) Phosphoenolpyruvate => Pyruvate. ATP + Pyruvate <=> ADP + Phosphoenolpyruvate (R00200, EC 2.7.1.40). Catalysed by pyruvate kinase: 132163771, 132164024, PKP-ALPHA (132178629), PKP-BETA1 (132166963), 132167023, 132167660, 132179761, 132180071, 132191543, 132182022, 132182923, 132183837, 132174081, 132174083, PKP3 (132174770), 132162541.

[Gluconeogenesis, oxaloacetate => fructose-6P (module M00003, complete in this genome)]
1) Oxaloacetate => Phosphoenolpyruvate. ATP + Oxaloacetate <=> ADP + Phosphoenolpyruvate + CO2 (R00341, EC 4.1.1.49). Catalysed by phosphoenolpyruvate carboxykinase (ATP): 132189978, 132170407.
2) Phosphoenolpyruvate <=> 2-Phospho-D-glycerate. Reaction R00658 (ENOC, LOS2, 132182644, ENO1), as in step 9 of module M00001.
3) 2-Phospho-D-glycerate <=> 3-Phospho-D-glycerate. Reaction R01518 (132190063, 132191538, 132187022), as in step 8 of module M00001.
4) 3-Phospho-D-glycerate <=> 3-Phospho-D-glyceroyl phosphate. Reaction R01512 (132191776, 132173909, 132174650), as in step 7 of module M00001.
5) 3-Phospho-D-glyceroyl phosphate <=> D-Glyceraldehyde 3-phosphate. Reaction R01061 (132177396, 132173444, GAPCP-2), as in step 6 of module M00001.
6) D-Glyceraldehyde 3-phosphate <=> Glycerone phosphate. Reaction R01015 (TPI, 132164509, TIM), as in step 5 of module M00001.
7) Glycerone phosphate + D-Glyceraldehyde 3-phosphate <=> D-Fructose 1,6-bisphosphate. Reaction R01068 (132177220, 132191716, PDE345, 132174707), as in step 4 of module M00001.
8) D-Fructose 1,6-bisphosphate => D-Fructose 6-phosphate. D-Fructose 1,6-bisphosphate + H2O <=> D-Fructose 6-phosphate + Orthophosphate (R00762, EC 3.1.3.11). Catalysed by fructose-1,6-bisphosphatase I: 132179040, HCEF1 (132191845), FBP (132184716).

[Pyruvate oxidation, pyruvate => acetyl-CoA (module M00307, complete in this genome)]
1) Pyruvate + Thiamin diphosphate => 2-(alpha-Hydroxyethyl)thiamine diphosphate. Pyruvate + Thiamin diphosphate <=> 2-(alpha-Hydroxyethyl)thiamine diphosphate + CO2 (R00014, EC 1.2.4.1, 4.1.1.1). Catalysed by pyruvate dehydrogenase E1 component subunit alpha: 132188266, 132177093; pyruvate dehydrogenase E1 component subunit beta: MAB1 (132179254), 132172408; pyruvate decarboxylase: 132164315, 132191374, 132171918.
2) 2-(alpha-Hydroxyethyl)thiamine diphosphate + Enzyme N6-(lipoyl)lysine <=> [Dihydrolipoyllysine-residue acetyltransferase] S-acetyldihydrolipoyllysine + Thiamin diphosphate (R03270, EC 1.2.4.1). Catalysed by pyruvate dehydrogenase E1 component subunit alpha: 132188266, 132177093; pyruvate dehydrogenase E1 component subunit beta: MAB1, 132172408.
3) [Dihydrolipoyllysine-residue acetyltransferase] S-acetyldihydrolipoyllysine <=> Acetyl-CoA + Enzyme N6-(dihydrolipoyl)lysine. Acetyl-CoA + Enzyme N6-(dihydrolipoyl)lysine <=> CoA + [Dihydrolipoyllysine-residue acetyltransferase] S-acetyldihydrolipoyllysine (R02569, EC 2.3.1.12). Catalysed by pyruvate dehydrogenase E2 component (dihydrolipoyllysine-residue acetyltransferase): 132187568, LTA3 (132178406), EMB3003 (132183802), LTA2 (132184194).
- Alternative to steps 1-3: Pyruvate => Acetyl-CoA. Pyruvate + CoA + NAD+ <=> Acetyl-CoA + CO2 + NADH + H+ (R00209, EC 1.2.1.104). Catalysed by pyruvate dehydrogenase E1 component subunit alpha: 132188266, 132177093; pyruvate dehydrogenase E1 component subunit beta: MAB1, 132172408; dihydrolipoyl dehydrogenase: MTLPD2 (132162791), 132163379; pyruvate dehydrogenase E2 component (dihydrolipoyllysine-residue acetyltransferase): 132187568, LTA3, EMB3003, LTA2.
4) Enzyme N6-(dihydrolipoyl)lysine <=> Enzyme N6-(lipoyl)lysine. Enzyme N6-(dihydrolipoyl)lysine + NAD+ <=> Enzyme N6-(lipoyl)lysine + NADH + H+ (R07618, EC 1.8.1.4). Catalysed by dihydrolipoyl dehydrogenase: MTLPD2, 132163379.

[Further reactions]
- alpha-D-Glucose <=> beta-D-Glucose (R01602, EC 5.1.3.3). Catalysed by aldose 1-epimerase: 132181148, 132184155, 132173781, 132174932.
- beta-D-Glucose => beta-D-Glucose 6-phosphate. ATP + beta-D-Glucose <=> ADP + beta-D-Glucose 6-phosphate (R01600, EC 2.7.1.1). Catalysed by hexokinase: 132187332, 132164131, 132165572, 132166576, HXK3, 132186420.
- alpha-D-Glucose 6-phosphate <=> beta-D-Glucose 6-phosphate (R02739, EC 5.1.3.15, 5.3.1.9). Catalysed by glucose-6-phosphate 1-epimerase: 132187085, 132187379, 132188689, 132189885, 132180996, 132174691, 132186928; glucose-6-phosphate isomerase: PGI1, 132184377, 132173671.
- alpha-D-Glucose 6-phosphate <=> beta-D-Fructose 6-phosphate (R02740, EC 5.3.1.9). Catalysed by glucose-6-phosphate isomerase: PGI1, 132184377, 132173671.
- D-Fructose 6-phosphate <=> D-Fructose 1,6-bisphosphate. Diphosphate + D-Fructose 6-phosphate <=> Orthophosphate + D-Fructose 1,6-bisphosphate (R00764, EC 2.7.1.90). Catalysed by diphosphate-dependent phosphofructokinase: 132189385, 132170516, 132182364.
- D-Glyceraldehyde 3-phosphate => 3-Phospho-D-glycerate. D-Glyceraldehyde 3-phosphate + NADP+ + H2O <=> 3-Phospho-D-glycerate + NADPH + H+ (R01058, EC 1.2.1.9). Catalysed by glyceraldehyde-3-phosphate dehydrogenase (NADP+): 132184189.
- 2,3-Bisphospho-D-glycerate => 2-Phospho-D-glycerate. 2,3-Bisphospho-D-glycerate + H2O <=> 2-Phospho-D-glycerate + Orthophosphate (R09532, EC 3.1.3.80). Catalysed by multiple inositol-polyphosphate phosphatase / 2,3-bisphosphoglycerate 3-phosphatase: 132187617.
- Pyruvate <=> Phosphoenolpyruvate. ATP + Pyruvate + Orthophosphate <=> AMP + Phosphoenolpyruvate + Diphosphate (R00206, EC 2.7.9.1). Catalysed by pyruvate, orthophosphate dikinase: PPDK (132179330).
- Acetate => Acetyl-CoA. ATP + Acetate + CoA <=> AMP + Diphosphate + Acetyl-CoA (R00235, EC 6.2.1.1). Catalysed by acetyl-CoA synthetase: ACS (132180507); acetate/butyrate---CoA ligase: AAE7 (132187487).
- 2-(alpha-Hydroxyethyl)thiamine diphosphate => Acetaldehyde. Acetaldehyde + Thiamin diphosphate <=> 2-(alpha-Hydroxyethyl)thiamine diphosphate (R00755, EC 4.1.1.1). Catalysed by pyruvate decarboxylase: 132164315, 132191374, 132171918.
- Acetaldehyde <=> Acetate. Acetaldehyde + NAD+ + H2O <=> Acetate + NADH + H+ (R00710, EC 1.2.1.3). Catalysed by aldehyde dehydrogenase (NAD+): 132163925, 132164157, 132165481, 132179192, 132180368, 132181122, ALDH3F1 (132171710), ALDH3H1 (132184676), ALDH2B4 (132174851); aldehyde dehydrogenase family 7 member A1: ALDH7B4 (132166463).
- (S)-Lactate <=> Pyruvate. (S)-Lactate + NAD+ <=> Pyruvate + NADH + H+ (R00703, EC 1.1.1.27). Catalysed by L-lactate dehydrogenase: 132175740, 132175274.
- Ethanol <=> Acetaldehyde. Ethanol + NADP+ <=> Acetaldehyde + NADPH + H+ (R00746, EC 1.1.1.2). Catalysed by alcohol dehydrogenase (NADP+): 132191364, 132192000, 132161592, 132161680, 132161739, 132185661, 132161835, 132161836, 132161838.
- Ethanol <=> Acetaldehyde. Ethanol + NAD+ <=> Acetaldehyde + NADH + H+ (R00754, EC 1.1.1.1). Catalysed by alcohol dehydrogenase: 132183949, 132185187, 132174846; S-(hydroxymethyl)glutathione dehydrogenase / alcohol dehydrogenase: 132189734, 132189779, HOT5 (132165797), 132179190, 132179206, 132191072, 132191073, 132167661, 132168805; alcohol dehydrogenase class-P: 132183771.
- D-Glucose 1-phosphate <=> alpha-D-Glucose 6-phosphate (R00959, EC 5.4.2.2). Catalysed by phosphoglucomutase: 132180068, PGM (132180914).

[Modules complete in this genome]
- Glycolysis, core module involving three-carbon compounds (M00002)
- Gluconeogenesis, oxaloacetate => fructose-6P (M00003)
- Glycolysis (Embden-Meyerhof pathway), glucose => pyruvate (M00001)
- Pyruvate oxidation, pyruvate => acetyl-CoA (M00307)
